Pathway: Porphyrin metabolism - Candidatus Francisella endociliophora
KEGG pathway frf00860
Organism: Candidatus Francisella endociliophora (Prokaryotes > Bacteria > other Gammaproteobacteria > Francisella)
Genes are placed on KEGG's reference pathway by orthology. The organism may not use every step.
Only part of this genome's gene assignments is listed here.
Class: Metabolism > Metabolism of cofactors and vitamins

## Reactions
Hydroxymethylbilane => Uroporphyrinogen III. Hydroxymethylbilane <=> Uroporphyrinogen III + H2O (R03165, EC 4.2.1.75). Catalysed by uroporphyrinogen-III synthase: LO80_08750.
Uroporphyrinogen III => Coproporphyrinogen III. Uroporphyrinogen III <=> Coproporphyrinogen III + 4 CO2 (R03197, EC 4.1.1.37). Catalysed by uroporphyrinogen decarboxylase: hemE (LO80_05605).
Protoporphyrin => Heme. Protoporphyrin + Fe2+ <=> Heme + 2 H+ (R00310, EC 4.98.1.1). Catalysed by protoporphyrin/coproporphyrin ferrochelatase: hemH (LO80_00470).
Coproporphyrin III => Fe-coproporphyrin III. Fe-coproporphyrin III + 2 H+ <=> Coproporphyrin III + Fe2+ (R11329, EC 4.99.1.9). Catalysed by protoporphyrin/coproporphyrin ferrochelatase: hemH.
Uroporphyrinogen I => Coproporphyrinogen I. Uroporphyrinogen I <=> Coproporphyrinogen I + 4 CO2 (R04972, EC 4.1.1.37). Catalysed by uroporphyrinogen decarboxylase: hemE.
